A KEGG organism pathway
Organism: Mycolicibacterium anyangense (Prokaryotes > Bacteria > Actinomycetota > Mycolicibacterium)
Projected from a reference pathway through KEGG orthologs, so not all of it need apply to this organism.

Interactions and regulation (reference wiring, genes placed by orthology):
* Key: -> activation, -| inhibition, => induced expression, =| repressed expression, --- binding, -+- dissociation, ..> indirect effect, -/- lost interaction, ... state change.
* Orthophosphate is linked to senX3 (relation type not given)
* senX3 -> regX3 (phosphorylation)
* regX3 => pstS; senX3
* Potassium cation -> kdpD
* kdpD -> MANY_28210 [kdpE] (phosphorylation)
* MANY_28210 [kdpE] => kdpA; kdpB; kdpC
* mprB -> mprA (phosphorylation)
* mprA => MANY_13280 [pepD]/MANY_29060 [pepD]
* CO is linked to MANY_21990 [devS]/MANY_29890 [devS] (relation type not given)
* MANY_21990 [devS]/MANY_29890 [devS] -> devR/MANY_21980 [devR] (phosphorylation)
* Nitric oxide is linked to MANY_21990 [devS]/MANY_29890 [devS] (relation type not given)
* Oxygen is linked to MANY_15110 [prrB]/MANY_30020 [prrB]/MANY_43290 [prrB] (relation type not given)
* MANY_15110 [prrB]/MANY_30020 [prrB]/MANY_43290 [prrB] -> prrA/MANY_43280 [prrA] (phosphorylation)
* mtrB -> mtrA (phosphorylation)
* mtrA => dnaA
* glnD -> MANY_04350 [glnB]
* Hydrogen is linked to the complex of hybA + hybC (relation type not given)

Genes:
* senX3 (MANY_47150): signal-transduction histidine kinase senX3 [K07768; EC 2.7.13.3]
* regX3 (MANY_47160): sensory transduction protein regX3 [K07776]
* pstS (MANY_31100): phosphate-binding protein PstS [K02040]
* htrA (MANY_25190): serine protease HtrA [K04771; EC 3.4.21.107]
* kdpD (MANY_28200): sensor protein KdpD [K07646; EC 2.7.13.3]
* MANY_28210: DNA-binding response regulator [K07667]
* kdpA (MANY_28170): potassium-transporting ATPase potassium-binding subunit [K01546]
* kdpB (MANY_28180): potassium-transporting ATPase ATP-binding subunit [K01547; EC 7.2.2.6]
* kdpC (MANY_28190): potassium-transporting ATPase KdpC subunit [K01548]
* MANY_10630: heme [K02259; EC 1.17.99.9]
* mprB (MANY_29070): signal transduction histidine-protein kinase/phosphatase MprB [K07653; EC 2.7.13.3]
* mprA (MANY_29080): response regulator MprA [K07669]
* MANY_13280: putative serine protease [K08372; EC 3.4.21.-]
* MANY_29060: peptidase S1 [K08372; EC 3.4.21.-]
* mtrB (MANY_52870): sensor histidine kinase MtrB [K07654; EC 2.7.13.3]
* mtrA (MANY_52860): DNA-binding response regulator MtrA [K07670]
* dnaA (MANY_38560): chromosomal replication initiator protein DnaA [K02313]
* MANY_15110: two-component sensor histidine kinase [K07655; EC 2.7.13.3]
* MANY_30020: two-component sensor histidine kinase [K07655; EC 2.7.13.3]
* MANY_43290: two-component sensor histidine kinase [K07655; EC 2.7.13.3]
* prrA (MANY_30010): DNA-binding response regulator [K07671]
* MANY_43280: DNA-binding response regulator [K07671]
* MANY_00120: hypothetical protein [K03367; EC 6.1.1.13]
* MANY_02580: D-alanyl-D-alanine dipeptidase [K08641; EC 3.4.13.22]
* MANY_14070: D-alanyl-D-alanine dipeptidase [K08641; EC 3.4.13.22]
* MANY_40690: D-alanyl-D-alanine carboxypeptidase [K07260; EC 3.4.17.14]
* MANY_04790: citryl-CoA lyase [K01644; EC 4.1.3.34]
* MANY_13660: CoA ester lyase [K01644; EC 4.1.3.34]
* MANY_21460: putative citrate lyase beta subunit [K01644; EC 4.1.3.34]
* MANY_24860: CoA ester lyase [K01644; EC 4.1.3.34]
* MANY_25120: CoA ester lyase [K01644; EC 4.1.3.34]
* MANY_25020: malate dehydrogenase [K00027; EC 1.1.1.38]
* algD (MANY_49000): GDP-mannose 6-dehydrogenase [K00066; EC 1.1.1.132]
* MANY_12950: putative nitrate/nitrite response transcriptional regulatory protein NarL (LuxR family) [K07684]
* MANY_42620: DNA-binding response regulator [K07684]
* MANY_21990: histidine kinase [K07682; EC 2.7.13.3]
* MANY_29890: histidine kinase [K07682; EC 2.7.13.3]
* MANY_21980: DNA-binding response regulator [K07695]
* devR (MANY_29880): DNA-binding response regulator [K07695]
* MANY_34260: conjugal transfer protein [K02283; EC 7.4.2.8]
* MANY_34250: hypothetical protein [K12510]
* MANY_34240: hypothetical protein [K12511]
* glnD (MANY_04360): bifunctional uridylyltransferase/uridylyl-removing enzyme [K00990; EC 2.7.7.59]
* MANY_04350: nitrogen regulatory protein P-II 1 [K04751]
* MANY_00970: glutamine synthetase [K01915; EC 6.3.1.2]
* MANY_05670: glutamate--ammonia ligase [K01915; EC 6.3.1.2]
* glnA4 (MANY_14550): glutamine synthetase [K01915; EC 6.3.1.2]
* glnA3_1 (MANY_14670): glutamine synthetase GlnA [K01915; EC 6.3.1.2]
* glnA_1 (MANY_18550): glutamine synthetase 1 [K01915; EC 6.3.1.2]
* glnA_2 (MANY_18660): putative glutamine synthetase 2 [K01915; EC 6.3.1.2]
* MANY_20160: type III glutamate--ammonia ligase [K01915; EC 6.3.1.2]
* glnN (MANY_20770): glutamine synthetase [K01915; EC 6.3.1.2]
* glnT (MANY_35040): glutamine synthetase [K01915; EC 6.3.1.2]
* glnA3_2 (MANY_47780): glutamine synthetase GlnA [K01915; EC 6.3.1.2]
* MANY_04680: acetyl-CoA acetyltransferase [K00626; EC 2.3.1.9]
* MANY_04700: acetyl-CoA acetyltransferase [K00626; EC 2.3.1.9]
* MANY_06710: acetyl-CoA acetyltransferase [K00626; EC 2.3.1.9]
* atoB_1 (MANY_08040): acetyl-CoA acetyltransferase [K00626; EC 2.3.1.9]
* MANY_08440: acetyl-CoA acetyltransferase [K00626; EC 2.3.1.9]
* MANY_08640: acetyl-CoA acetyltransferase [K00626; EC 2.3.1.9]
* MANY_14880: acetyl-CoA acetyltransferase [K00626; EC 2.3.1.9]
* MANY_22580: putative acetyl-CoA acetyltransferase [K00626; EC 2.3.1.9]
* atoB_2 (MANY_24830): acetyl-CoA acetyltransferase [K00626; EC 2.3.1.9]
* MANY_27330: acetyl-CoA acetyltransferase [K00626; EC 2.3.1.9]
* MANY_29280: acetyl-CoA acetyltransferase [K00626; EC 2.3.1.9]
* MANY_29750: acetyl-CoA acetyltransferase [K00626; EC 2.3.1.9]
* fadA_2 (MANY_30530): acetyl-CoA acetyltransferase [K00626; EC 2.3.1.9]
* MANY_30810: acetyl-CoA acetyltransferase [K00626; EC 2.3.1.9]
* MANY_32460: acetyl-CoA acetyltransferase [K00626; EC 2.3.1.9]
* MANY_41010: acyl-CoA dehydrogenase [K00626; EC 2.3.1.9]
* MANY_43970: acetyl-CoA acetyltransferase [K00626; EC 2.3.1.9]
* MANY_28130: aerobic C4-dicarboxylate transporter [K11103]
* hybA (MANY_03640): hydrogenase [K23548; EC 1.12.99.6]
* hybC (MANY_03650): cytochrome-c3 hydrogenase [K23549; EC 1.12.99.6]
* MANY_34390: putative Crp/Fnr-family transriptional regulator [K10914]
* MANY_22690: hypothetical protein [K01425; EC 3.5.1.2]
* MANY_11990: cytochrome ubiquinol oxidase subunit I [K00425; EC 7.1.1.7]
* cydB (MANY_11980): cytochrome [K00426; EC 7.1.1.7]
* ubiquinol: oxidase subunit II [K00426; EC 7.1.1.7]
* MANY_18880: protein-tyrosine-phosphatase [K25307; EC 3.1.3.48]
* MANY_48930: protein-tyrosine-phosphatase [K25307; EC 3.1.3.48]
* MANY_40470: glucanase [K01179; EC 3.2.1.4]

This pathway is Two-component system - Mycolicibacterium anyangense.
KEGG pathway many02020
Class: Environmental Information Processing > Signal transduction
